Bacterial secretion system - Bacillus pseudomycoides 219298
KEGG pathway bmyc03070
Organism: Bacillus pseudomycoides 219298 (Prokaryotes > Bacteria > Bacilli > Bacillus)
The steps and any description are KEGG's general ones. This genome's genes are matched to them by orthology.
Class: Environmental Information Processing > Membrane transport

Gram-negative bacteria secrete a wide range of proteins whose functions include biogenesis of organelles, such as pilli and flagella, nutrient acquisition, virulence, and efflux of drugs and other toxins. Six distinct secretion systems have been shown to mediate protein export through the inner and outer membranes of Gram-negative bacteria. These pathways are highly conserved throughout the Gram-negative bacterial species. In Gram-positive bacteria, secreted proteins are commonly translocated across the single membrane by the Sec pathway or the two-arginine (Tat) pathway.

Genes:
secDF (DJ92_1510): export membrane protein secDF [K12257]
secE (DJ92_2702): preprotein translocase, SecE subunit [K03073]
secG (DJ92_2177): preprotein translocase, SecG subunit [K03075]
secY (DJ92_2737): preprotein translocase, SecY subunit [K03076]
secY (DJ92_5124): preprotein translocase, SecY subunit [K03076]
yajC (DJ92_1515): preprotein translocase, YajC subunit [K03210]
yidC (DJ92_2115): membrane insertase, YidC/Oxa1 family domain protein [K03217]
yidC (DJ92_2581): membrane insertase, YidC/Oxa1 family domain protein [K03217]
secA (DJ92_2242): preprotein translocase, SecA subunit [K03070; EC 7.4.2.8]
ftsY (DJ92_934): signal recognition particle-docking protein FtsY [K03110]
ffh (DJ92_932): signal recognition particle protein [K03106; EC 3.6.5.4]
tatAy (DJ92_4803): sec-independent translocase protein tatAy [K03116]
tatC (DJ92_4804): twin arginine-targeting protein translocase TatC [K03118]
